Valine, leucine, and isoleucine metabolism in Providencia alcalifaciens Dmel2
Subsystem of AGORA2 Providencia alcalifaciens Dmel2, a genome-scale metabolic model of Providencia alcalifaciens Dmel2, version 2.01. It holds 32 reactions and 41 genes.
Reactions are grouped by the subsystem they have in other AGORA2 strains.

1. acyl-CoA dehydrogenase (Isobutiryl-CoA), EC 1.3.8.1
   2 isobutyryl-CoA(4-) + O2 => 2 2-Methylprop-2-enoyl-CoA + 2 H2O  (cytoplasm)
   Genes: WP_006662883.1
   MetaNetX MNXR428

2. L-2-aminohexanedioate:L-cysteine:L-valine ligase (AMP-forming, valine-inverting)
   L-2-aminoadipate(1-) + 3 ATP + L-cysteine + H2O + L-valine <=> 3 AMP + delta(L-2-Aminoadipyl)-L-cysteinyl-D-valine + 3 H+ + 3 Diphosphate  (cytoplasm)
   Genes: gshB [WP_006657379.1]

3. (2S)-alpha-Leucine 2,3-aminomutase
   L-leucine <=> (3R)-beta-Leucine  (cytoplasm)
   Genes: OO9_RS02900 or WP_006661370.1

4. dihydroxy-acid dehydratase (2,3-dihydroxy-3-methylbutanoate), EC 4.2.1.9
   (R)-2,3-Dihydroxy-3-methylbutanoate => 3-methyl-2-oxobutanoate + H2O  (cytoplasm)
   Genes: 1141661.3.2014.peg
   MetaNetX MNXR68691

5. 3-methyl-2-oxobutanoate synthase, EC 2.3.3.13, 4.1.3.12
   3-Carboxy-3-hydroxy-4-methylpentanoate + CoA + H+ <=> 3-methyl-2-oxobutanoate + Acetyl-CoA + H2O  (cytoplasm)
   Genes: 1141661.3.218.peg
   MetaNetX MNXR3135

6. Valine Transaminase, EC 2.6.1.42, 2.6.1.6
   2-Oxoglutarate + L-valine <=> 3-methyl-2-oxobutanoate + L-glutamate  (cytoplasm)
   Genes: 1141661.3.2013_18.peg
   KEGG R01214; MetaNetX MNXR96230

7. Valine-pyruvate aminotransferase, reversible, EC 2.6.1.66
   Pyruvate + L-valine <=> 3-methyl-2-oxobutanoate + L-alanine  (cytoplasm)
   Genes: 1141661.3.3144.peg
   MetaNetX MNXR5342

8. Isoleucine Transaminase, EC 2.6.1.42
   2-Oxoglutarate + L-isoleucine <=> 3-methyl-2-oxopentanoate + L-glutamate  (cytoplasm)
   Genes: 1141661.3.2013_18.peg
   Rhea 24804; KEGG R02199; MetaNetX MNXR96228

9. 2-oxoisovalerate dehydrogenase (acylating; 3-methyl-2-oxopentanoate), EC 1.2.1.25
   3-methyl-2-oxopentanoate + CoA + NAD+ => 2-methylbutanoyl-CoA(4-) + CO2 + NADH  (cytoplasm)
   MetaNetX MNXR79602

10. (S)-2-methylbutanoyl-CoA:oxygen 2,3-oxidoreductase, EC 1.3.8.1
   2 2-methylbutanoyl-CoA(4-) + O2 => 2 2-methylcrotonoyl-CoA(4-) + 2 H2O  (cytoplasm)
   Genes: OO9_RS14135 or OO9_RS12270 or WP_006662883.1
   MetaNetX MNXR79601

11. Leucine Transaminase, EC 2.6.1.42, 2.6.1.6, 2.6.1.67
   2-Oxoglutarate + L-leucine <=> 4-methyl-2-oxopentanoate + L-glutamate  (cytoplasm)
   Genes: 1141661.3.2013_18.peg
   Rhea 18324; KEGG R01090; MetaNetX MNXR96229

12. 2-oxoisovalerate dehydrogenase (acylating; 4-methyl-2-oxopentaoate), EC 1.2.1.25
   4-methyl-2-oxopentanoate + CoA + NAD+ <=> CO2 + Isovaleryl-CoA + NADH  (cytoplasm)
   MetaNetX MNXR3955

13. 3 hydroxyisobutyrate dehydrogenase, EC 1.1.1.31
   3-hydroxy-2-methylpropanoate + NAD+ => 2-methyl-3-oxopropanoate + H+ + NADH  (cytoplasm)
   Genes: OO9_RS17505 or OO9_RS02565 or WP_006663127.1
   MetaNetX MNXR2960

14. (2R,3S)-3-methylmalate:NAD+ oxidoreductase
   D-erythro-3-Methylmalate + NAD+ => 2-Oxobutanoate + CO2 + NADH  (cytoplasm)
   Genes: 1141661.3.217.peg

15. (S)-2-Aceto-2-hydroxybutanoate pyruvate-lyase (carboxylating), EC 2.2.1.6
   2-Oxobutanoate + Hydroxy ethyl Thiamin diphosphate <=> (S)-2-Aceto-2-hydroxybutanoate + Thiamine diphosphate  (cytoplasm)
   Genes: 1141661.3.2011_6.peg or 1141661.3.2012_7.peg or 1141661.3.221_6.peg or 1141661.3.222_7.peg or 1141661.3.3528_7.peg or 1141661.3.3529_6.peg
   MetaNetX MNXR79679

16. (S)-2-Aceto-2-hydroxybutanoate isomerase, EC 1.1.1.86, 5.4.99.3
   (S)-2-Aceto-2-hydroxybutanoate <=> (R)-3-Hydroxy-3-methyl-2-oxopentanoate  (cytoplasm)
   Genes: OO9_RS10145 or ilvC [WP_006658216.1] or OO9_RS10145 or ilvC [WP_006658216.1]
   MetaNetX MNXR76597

17. (R)-2,3-Dihydroxy-3-methylpentanoate:NADP+ oxidoreductase, EC 1.1.1.86
   (R)-2,3-Dihydroxy-3-methylpentanoate + NADP+ <=> (R)-3-Hydroxy-3-methyl-2-oxopentanoate + H+ + NADPH  (cytoplasm)
   Genes: ilvC [WP_006658216.1] or OO9_RS10145 or ilvC [WP_006658216.1] or OO9_RS10145
   MetaNetX MNXR83171

18. ketol-acid reductoisomerase (2-Acetolactate), EC 1.1.1.86
   (S)-2-Aceto-2-hydroxybutanoate + H+ + NADPH <=> (R)-2,3-Dihydroxy-3-methylpentanoate + NADP+  (cytoplasm)
   Genes: 1141661.3.2017.peg

19. Dihydroxy-acid dehydratase (2,3-dihydroxy-3-methylpentanoate), EC 4.2.1.9
   (R)-2,3-Dihydroxy-3-methylpentanoate => 3-methyl-2-oxopentanoate + H2O  (cytoplasm)
   Genes: 1141661.3.2014.peg
   MetaNetX MNXR79704

20. pyruvatethiamin diphosphate acetaldehydetransferase, EC 2.2.1.6
   H+ + Pyruvate + Thiamine diphosphate => CO2 + Hydroxy ethyl Thiamin diphosphate  (cytoplasm)
   Genes: OO9_RS00230 or OO9_RS00215 or ((OO9_RS10115 or OO9_RS17665 or OO9_RS01170) and (OO9_RS17660 or OO9_RS01175 or ilvN [WP_006660747.1] or OO9_RS10120)) or OO9_RS01330 or OO9_RS00215 or OO9_RS00230
   MetaNetX MNXR73600

21. 2-Acetolactate pyruvate-lyase (carboxylating), EC 2.2.1.6
   (S)-2-Acetolactate + Thiamine diphosphate <=> Hydroxy ethyl Thiamin diphosphate + Pyruvate  (cytoplasm)
   Genes: 1141661.3.2011_6.peg or 1141661.3.2012_7.peg or 1141661.3.221_6.peg or 1141661.3.222_7.peg or 1141661.3.3528_7.peg or 1141661.3.3529_6.peg
   MetaNetX MNXR70454

22. Lipoamide synthase, EC 1.2.4.1
   S-Acetyldihydrolipoamide + Thiamine diphosphate => Hydroxy ethyl Thiamin diphosphate + lipoamide  (cytoplasm)
   Genes: OO9_RS01330
   MetaNetX MNXR79609

23. 3-isopropylmalate dehydrogenase (EC 1.1.1.85)
   3-Carboxy-2-hydroxy-4-methylpentanoate + NAD+ <=> 3-Carboxy-4-methyl-2-oxopentanoate + H+ + NADH  (cytoplasm)
   Genes: 1141661.3.217.peg
   MetaNetX MNXR3132

24. 2-Oxo-4-methyl-3-carboxypentanoate decarboxylation, EC 1.1.1.85
   3-Carboxy-4-methyl-2-oxopentanoate + H+ => 4-methyl-2-oxopentanoate + CO2  (cytoplasm)
   MetaNetX MNXR3962

25. 3-isopropylmalate dehydratase, EC 4.2.1.33
   3-Carboxy-2-hydroxy-4-methylpentanoate <=> 2-Isopropylmaleate + H2O  (cytoplasm)
   Genes: 1141661.3.215_16.peg or 1141661.3.216_15.peg
   MetaNetX MNXR3134

26. 2-isopropylmalate hydratase, EC 4.2.1.33
   2-Isopropylmaleate + H2O <=> 3-Carboxy-3-hydroxy-4-methylpentanoate  (cytoplasm)
   Genes: 1141661.3.215_16.peg or 1141661.3.216_15.peg
   MetaNetX MNXR3133

27. ketol-acid reductoisomerase (2,3-dihydroxy-3-methylbutanoate), EC 1.1.1.86
   (R)-2,3-Dihydroxy-3-methylbutanoate + NADP+ <=> (S)-2-Acetolactate + H+ + NADPH  (cytoplasm)
   Genes: 1141661.3.2017.peg
   MetaNetX MNXR69294

28. (S)-2-Acetolactate isomerase, EC 5.4.99.3, 1.1.1.86
   (S)-2-Acetolactate <=> 2-Oxo-3-hydroxyisovalerate  (cytoplasm)
   Genes: 1141661.3.2017.peg
   MetaNetX MNXR74397

29. ketol-acid reductoisomerase (2,3-dihydroxy-3-methylbutanoate), EC 1.1.1.86
   (R)-2,3-Dihydroxy-3-methylbutanoate + NADP+ <=> 2-Oxo-3-hydroxyisovalerate + H+ + NADPH  (cytoplasm)
   Genes: 1141661.3.2017.peg
   MetaNetX MNXR74267

30. 2-Methylacetyl-CoA thiolase, EC 2.3.1.16
   2-methylacetoacetyl-CoA(4-) + CoA => Acetyl-CoA + Propanoyl-CoA  (cytoplasm)
   Genes: OO9_RS17510 or OO9_RS02560 or OO9_RS16280 or fadI [WP_006660228.1]
   MetaNetX MNXR342

31. (2R,3S)-2-methylmalyl-CoA hydro-lyase (2-methylfumaryl-CoA-forming)
   L-erythro-3-Methylmalyl-CoA <=> H2O + H+ + Mesaconyl-CoA  (cytoplasm)
   Genes: OO9_RS17505 or OO9_RS16265 or OO9_RS02565

32. L-Valine carboxy-lyase
   H+ + L-valine <=> CO2 + Isobutylamine  (cytoplasm)
   Genes: WP_006661882.1